Necab2
Organism: Rattus norvegicus (translated from human by orthology)
Evidence: text mining, prediction, high-throughput screens or automatic expansion of pathway diagrams; not curated as such by hand
Identifier: F1LQY6
Protein name: N-terminal EF-hand calcium-binding protein 2

Text-mined or predicted regulation:
Transcription factors without a cited paper, each regulates transcription of Necab2: A0A8I5ZMQ8 [HOCOMOCO, PAZAR, DoRothEA confidence C]; A6IHU9, Egr1, Fos, Gata3, Hnf4a, Tfap2c [PAZAR, DoRothEA confidence D]; Rad21 [ENCODE-proximal]